Organism: Chenopodium quinoa
Source: MapMan bin assignment (MapMan store resource 546)

Polypeptide (8):
aur62012741-ra, aur62015821-ra, aur62015823-ra, aur62015824-ra, aur62020394-ra, aur62020395-ra, aur62020397-ra, aur62020398-ra

MapMan bin: Phytohormone action > signalling peptides > CRP (cysteine-rich-peptide) category > STIG1-peptide activity
Identifier: 11.10.2.2
Parent bin: Phytohormone action > signalling peptides > CRP (cysteine-rich-peptide) category
Child terms with annotated genes: Phytohormone action > signalling peptides > CRP (cysteine-rich-peptide) category > STIG1-peptide activity > STIG1/GRI-precursor polypeptide (8)
